Amino acid metabolism > glutamate group amino acid biosynthesis > histidine > histidinol dehydrogenase
Beta vulgaris subsp. vulgaris, MapMan bin assignment (MapMan store resource 534)

Identifier: 4.1.2.9
Parent bin: Amino acid metabolism > glutamate group amino acid biosynthesis > histidine

Genes assigned to this bin (1):
- bv1_001220_nywa
